Cysteine and methionine metabolism - Bacillus mycoides WSBC 10204
KEGG pathway bww00270
Organism: Bacillus mycoides WSBC 10204 (Prokaryotes > Bacteria > Bacilli > Bacillus)
Genes are placed on KEGG's reference pathway by orthology. The organism may not use every step.
Class: Metabolism > Amino acid metabolism

[Methionine salvage pathway (module M00034, complete in this genome)]
1) L-Methionine => S-Adenosyl-L-methionine. Orthophosphate + Diphosphate + S-Adenosyl-L-methionine <=> ATP + L-Methionine + H2O (R00177, EC 2.5.1.6). Catalysed by S-adenosylmethionine synthetase: metK (bwei_0125).
2) S-Adenosyl-L-methionine => S-Adenosylmethioninamine. S-Adenosyl-L-methionine + H+ <=> S-Adenosylmethioninamine + CO2 (R00178, EC 4.1.1.50). Catalysed by S-adenosylmethionine decarboxylase: speD (bwei_0313), speD (bwei_4580).
3) S-Adenosylmethioninamine => 5'-Methylthioadenosine. S-Adenosylmethioninamine + Putrescine <=> 5'-Methylthioadenosine + Spermidine (R01920, EC 2.5.1.16). Catalysed by spermidine synthase: speE (bwei_4412), speE (bwei_4581).
4) 5'-Methylthioadenosine => 5-Methylthio-D-ribose. 5'-Methylthioadenosine + H2O <=> Adenine + 5-Methylthio-D-ribose (R01401, EC 3.2.2.9). Catalysed by adenosylhomocysteine nucleosidase: bwei_0565, mtnN (bwei_1613), bwei_2160, Phosphorylase (bwei_2459).
5) 5-Methylthio-D-ribose => S-Methyl-5-thio-D-ribose 1-phosphate. ATP + 5-Methylthio-D-ribose <=> ADP + S-Methyl-5-thio-D-ribose 1-phosphate (R04143, EC 2.7.1.100). Catalysed by 5-methylthioribose kinase: mtnK (bwei_0918), bwei_5163.
Alternative to steps 4-5: 5'-Methylthioadenosine => S-Methyl-5-thio-D-ribose 1-phosphate. 5'-Methylthioadenosine + Orthophosphate <=> Adenine + S-Methyl-5-thio-D-ribose 1-phosphate (R01402, EC 2.4.2.28). Catalysed by purine-nucleoside/S-methyl-5'-thioadenosine phosphorylase / adenosine deaminase: bwei_1053.
6) S-Methyl-5-thio-D-ribose 1-phosphate <=> S-Methyl-5-thio-D-ribulose 1-phosphate (R04420, EC 5.3.1.23). Catalysed by methylthioribose-1-phosphate isomerase: mtnA (bwei_0919), bwei_5164.
7) S-Methyl-5-thio-D-ribulose 1-phosphate => 2,3-Diketo-5-methylthiopentyl-1-phosphate. S-Methyl-5-thio-D-ribulose 1-phosphate <=> 2,3-Diketo-5-methylthiopentyl-1-phosphate + H2O (R07392, EC 4.2.1.109). Catalysed by methylthioribulose-1-phosphate dehydratase: mtnB (bwei_0913), bwei_3677.
8) 2,3-Diketo-5-methylthiopentyl-1-phosphate <=> 2-Hydroxy-3-keto-5-methylthiopentenyl-1-phosphate (R07393, EC 5.3.2.5). Catalysed by 2,3-diketo-5-methylthiopentyl-1-phosphate enolase: mtnW (bwei_0915).
9) 2-Hydroxy-3-keto-5-methylthiopentenyl-1-phosphate => 1,2-Dihydroxy-5-(methylthio)pent-1-en-3-one. 2-Hydroxy-3-keto-5-methylthiopentenyl-1-phosphate + H2O <=> 1,2-Dihydroxy-5-(methylthio)pent-1-en-3-one + Orthophosphate (R07394, EC 3.1.3.87). Catalysed by 2-hydroxy-3-keto-5-methylthiopentenyl-1-phosphate phosphatase: mtnX (bwei_0914).
10) 1,2-Dihydroxy-5-(methylthio)pent-1-en-3-one => 4-Methylthio-2-oxobutanoic acid. 1,2-Dihydroxy-5-(methylthio)pent-1-en-3-one + Oxygen <=> 4-Methylthio-2-oxobutanoic acid + Formate (R07364, EC 1.13.11.54). Catalysed by 1,2-dihydroxy-3-keto-5-methylthiopentene dioxygenase: mtnD (bwei_0912).
11) 4-Methylthio-2-oxobutanoic acid <=> L-Methionine. L-Glutamine + 4-Methylthio-2-oxobutanoic acid <=> 2-Oxoglutaramate + L-Methionine (R12507, EC 2.6.1.117). Catalysed by L-glutamine---4-(methylsulfanyl)-2-oxobutanoate aminotransferase: mtnE (bwei_0916).

[Methionine biosynthesis, aspartate => homoserine => methionine (module M00017, complete in this genome)]
1) L-Aspartate => 4-Phospho-L-aspartate. ATP + L-Aspartate <=> ADP + 4-Phospho-L-aspartate (R00480, EC 2.7.2.4). Catalysed by aspartate kinase: dapG2 (bwei_1158), dapG1 (bwei_3213).
2) 4-Phospho-L-aspartate => L-Aspartate 4-semialdehyde. L-Aspartate 4-semialdehyde + Orthophosphate + NADP+ <=> 4-Phospho-L-aspartate + NADPH + H+ (R02291, EC 1.2.1.11). Catalysed by aspartate-semialdehyde dehydrogenase: asd1 (bwei_1157), asd2 (bwei_2603).
3) L-Aspartate 4-semialdehyde <=> L-Homoserine. L-Homoserine + NAD+ <=> L-Aspartate 4-semialdehyde + NADH + H+ (R01773, EC 1.1.1.3). Catalysed by homoserine dehydrogenase: hom1 (bwei_2303), hom2 (bwei_3049), hom3 (bwei_4379). Alternatively: L-Homoserine + NADP+ <=> L-Aspartate 4-semialdehyde + NADPH + H+ (R01775, EC 1.1.1.3). Catalysed by homoserine dehydrogenase: hom1, hom2, hom3.
4) L-Homoserine <=> O-Succinyl-L-homoserine. Succinyl-CoA + L-Homoserine <=> CoA + O-Succinyl-L-homoserine (R01777, EC 2.3.1.46). Catalysed by homoserine O-acetyltransferase/O-succinyltransferase: metX (bwei_0158); homoserine O-succinyltransferase/O-acetyltransferase: metA (bwei_4378).
5) O-Succinyl-L-homoserine => L-Cystathionine. O-Succinyl-L-homoserine + L-Cysteine <=> L-Cystathionine + Succinate (R03260, EC 2.5.1.48). Catalysed by cystathionine gamma-synthase: metB (bwei_0680).
6) From the product of step 3: L-Homoserine => O-Phospho-L-homoserine. ATP + L-Homoserine <=> ADP + O-Phospho-L-homoserine (R01771, EC 2.7.1.39). Catalysed by homoserine kinase: thrB (bwei_3047).
7) O-Phospho-L-homoserine => L-Cystathionine. Reaction R13363. No gene is listed for this step.
8) L-Cystathionine => L-Homocysteine. L-Cystathionine + H2O <=> L-Homocysteine + Ammonia + Pyruvate (R01286, EC 4.4.1.13). Catalysed by cysteine-S-conjugate beta-lyase: metC (bwei_0679); cysteine-S-conjugate beta-lyase: patB (bwei_4861).
9) L-Homocysteine => L-Methionine. 5-Methyltetrahydrofolate + L-Homocysteine <=> Tetrahydrofolate + L-Methionine (R00946, EC 2.1.1.13). Catalysed by 5-methyltetrahydrofolate--homocysteine methyltransferase: metH (bwei_0682); methionine synthase / methylenetetrahydrofolate reductase (NADH): metF (bwei_0681). Alternatively: 5-Methyltetrahydropteroyltri-L-glutamate + L-Homocysteine <=> Tetrahydropteroyltri-L-glutamate + L-Methionine (R04405, EC 2.1.1.14). Catalysed by 5-methyltetrahydropteroyltriglutamate--homocysteine methyltransferase: metE (bwei_0949).

[Cysteine biosynthesis, methionine => cysteine (module M00609, complete in this genome)]
1) L-Methionine => S-Adenosyl-L-methionine. Reaction R00177 (metK), as in step 1 of module M00034.
2) S-Adenosyl-L-methionine <=> S-Adenosyl-L-homocysteine (R10404, EC 2.1.1.-). Catalysed by putative AdoMet-dependent methyltransferase: yrrT (bwei_0564).
3) S-Adenosyl-L-homocysteine => S-Ribosyl-L-homocysteine. S-Adenosyl-L-homocysteine + H2O <=> S-Ribosyl-L-homocysteine + Adenine (R00194, EC 3.2.2.9). Catalysed by adenosylhomocysteine nucleosidase: bwei_0565, mtnN, bwei_2160, Phosphorylase.
4) S-Ribosyl-L-homocysteine => L-Homocysteine. S-Ribosyl-L-homocysteine <=> (S)-4,5-Dihydroxypentane-2,3-dione + L-Homocysteine (R01291, EC 4.4.1.21). Catalysed by S-ribosylhomocysteine lyase: luxS (bwei_0090).
5) L-Homocysteine => L-Cystathionine. O-Acetyl-L-serine + L-Homocysteine <=> L-Cystathionine + Acetate (R10305, EC 2.5.1.134). Catalysed by cystathionine beta-synthase (O-acetyl-L-serine): mccA (bwei_0566).
6) L-Cystathionine <=> L-Cysteine. L-Cystathionine + H2O <=> L-Cysteine + Ammonia + 2-Oxobutanoate (R01001, EC 4.4.1.1). Catalysed by cystathionine gamma-lyase / homocysteine desulfhydrase: mccB (bwei_0567).

[Cysteine biosynthesis, serine => cysteine (module M00021, complete in this genome)]
1) L-Serine <=> O-Acetyl-L-serine. L-Serine + Acetyl-CoA <=> O-Acetyl-L-serine + CoA (R00586, EC 2.3.1.30). Catalysed by serine O-acetyltransferase: cysE (bwei_5592).
2) O-Acetyl-L-serine + Hydrogen sulfide => L-Cysteine. O-Acetyl-L-serine + Hydrogen sulfide <=> L-Cysteine + Acetate (R00897, EC 2.5.1.47). Catalysed by cysteine synthase: cysK2 (bwei_3194), cysK1 (bwei_5697).

[Further reactions]
S-Adenosyl-L-methionine => S-Adenosyl-L-homocysteine. S-Adenosyl-L-methionine + DNA cytosine <=> S-Adenosyl-L-homocysteine + 5-Methylcytosine in DNA (R04858, EC 2.1.1.37). Catalysed by DNA (cytosine-5)-methyltransferase 1: bwei_1662, dcm3 (bwei_1705), dcm2 (bwei_4082).
L-Methionine => Methanethiol. L-Methionine + H2O <=> Methanethiol + Ammonia + 2-Oxobutanoate (R00654, EC 4.4.1.11). Catalysed by methionine-gamma-lyase: megL (bwei_0238).
Methanethiol => L-Methionine. O-Acetyl-L-homoserine + Methanethiol <=> L-Methionine + Acetate (R00651, EC 2.5.1.49). Catalysed by O-acetylhomoserine (thiol)-lyase: cysD (bwei_4377).
4-Methylthio-2-oxobutanoic acid => L-Methionine. L-Methionine + H2O + Oxygen <=> 4-Methylthio-2-oxobutanoic acid + Ammonia + Hydrogen peroxide (R00648, EC 1.4.3.2). Catalysed by L-amino-acid oxidase: bwei_2998, yobN (bwei_3087).
5'-Methylthioadenosine => 5'-S-Methyl-5'-thioinosine. 5'-Methylthioadenosine + H2O <=> 5'-S-Methyl-5'-thioinosine + Ammonia (R09660, EC 3.5.4.31). Catalysed by 5-methylthioadenosine/S-adenosylhomocysteine deaminase: mtaD (bwei_3166).
1,2-Dihydroxy-5-(methylthio)pent-1-en-3-one => 3-(Methylthio)propanoate. 1,2-Dihydroxy-5-(methylthio)pent-1-en-3-one + Oxygen <=> 3-(Methylthio)propanoate + Formate + CO (R07363, EC 1.13.11.53). Catalysed by 1,2-dihydroxy-3-keto-5-methylthiopentene dioxygenase: mtnD.
S-Inosyl-L-homocysteine => S-Adenosyl-L-homocysteine. S-Adenosyl-L-homocysteine + H2O <=> S-Inosyl-L-homocysteine + Ammonia (R00193, EC 3.5.4.28). Catalysed by 5-methylthioadenosine/S-adenosylhomocysteine deaminase: mtaD.
L-Homoserine => O-Acetyl-L-homoserine. Acetyl-CoA + L-Homoserine <=> CoA + O-Acetyl-L-homoserine (R01776, EC 2.3.1.31). Catalysed by homoserine O-acetyltransferase/O-succinyltransferase: metX; homoserine O-succinyltransferase/O-acetyltransferase: metA.
O-Acetyl-L-homoserine => L-Homocysteine. O-Acetyl-L-homoserine + Hydrogen sulfide <=> L-Homocysteine + Acetate (R01287, EC 2.5.1.49). Catalysed by O-acetylhomoserine (thiol)-lyase: cysD.
O-Acetyl-L-homoserine => L-Homocysteine. O-Acetyl-L-homoserine + Thiosulfate + Thioredoxin + H+ <=> L-Homocysteine + Sulfite + Thioredoxin disulfide + Acetate (R02026). Catalysed by cystathionine gamma-synthase: metB; O-acetylhomoserine (thiol)-lyase: cysD.
O-Acetyl-L-homoserine => L-Cystathionine. O-Acetyl-L-homoserine + L-Cysteine <=> L-Cystathionine + Acetate (R03217, EC 2.5.1.48). Catalysed by cystathionine gamma-synthase: metB.
O-Succinyl-L-homoserine => 2-Oxobutanoate. O-Succinyl-L-homoserine + H2O <=> 2-Oxobutanoate + Succinate + Ammonia (R00999, EC 2.5.1.48). Catalysed by cystathionine gamma-synthase: metB.
2-Oxobutanoate <=> (S)-2-Aminobutanoate. (S)-2-Aminobutanoate + 2-Oxoglutarate <=> 2-Oxobutanoate + L-Glutamate (R10991, EC 2.6.1.42). Catalysed by branched-chain amino acid aminotransferase: ilvE (bwei_3601).
O-Succinyl-L-homoserine => L-Homocysteine. O-Succinyl-L-homoserine + Hydrogen sulfide <=> L-Homocysteine + Succinate (R01288, EC 2.5.1.48). Catalysed by cystathionine gamma-synthase: metB.
L-Cysteine <=> Pyruvate. L-Cysteine + H2O <=> Hydrogen sulfide + Pyruvate + Ammonia (R00782, EC 4.4.1.1, 4.4.1.13). Catalysed by cysteine-S-conjugate beta-lyase: metC; cysteine-S-conjugate beta-lyase: patB; cystathionine gamma-lyase / homocysteine desulfhydrase: mccB.
3-Sulfino-L-alanine => 3-Sulfinylpyruvate. 3-Sulfino-L-alanine + 2-Oxoglutarate <=> 3-Sulfinylpyruvate + L-Glutamate (R02619, EC 2.6.1.1). Catalysed by aspartate aminotransferase: aspB1 (bwei_3445).
Mercaptopyruvate => 3-Mercaptolactate. 3-Mercaptolactate + NAD+ <=> Mercaptopyruvate + NADH + H+ (R03104, EC 1.1.1.27). Catalysed by L-lactate dehydrogenase: ldh1 (bwei_0009), ldh3 (bwei_3088), ldh4 (bwei_4768).
Mercaptopyruvate => Pyruvate. Mercaptopyruvate + Thioredoxin <=> Hydrogen sulfide + Pyruvate + Thioredoxin disulfide (R03105, EC 2.8.1.2). Catalysed by thiosulfate/3-mercaptopyruvate sulfurtransferase: sseA (bwei_3416).
L-Cysteine <=> Mercaptopyruvate. L-Cysteine + 2-Oxoglutarate <=> Mercaptopyruvate + Glutamate (R00896, EC 2.6.1.1). Catalysed by aspartate aminotransferase: aspB1.
L-Cysteate <=> 3-Sulfopyruvate. L-Cysteate + 2-Oxoglutarate <=> 3-Sulfopyruvate + L-Glutamate (R02433, EC 2.6.1.1). Catalysed by aspartate aminotransferase: aspB1.
L-Cysteine <=> D-Cysteine (R00903, EC 5.1.1.10). Catalysed by amino-acid racemase: asp2 (bwei_0136), asp3 (bwei_2815).
D-Cysteine => Pyruvate. D-Cysteine + H2O <=> Hydrogen sulfide + Ammonia + Pyruvate (R01874, EC 4.4.1.15). Catalysed by D-cysteine desulfhydrase: acdS (bwei_1825).
L-Cystine => Thiocysteine. L-Cystine + H2O <=> Pyruvate + Ammonia + Thiocysteine (R02408, EC 4.4.1.1, 4.4.1.13). Catalysed by cysteine-S-conjugate beta-lyase: metC; cysteine-S-conjugate beta-lyase: patB; cystathionine gamma-lyase / homocysteine desulfhydrase: mccB.
L-Serine => Dehydroalanine. L-Serine <=> Dehydroalanine + H2O (R00590, EC 4.3.1.17). Catalysed by L-serine dehydratase: sdaAB (bwei_0811), sdaAA (bwei_0812).
O-Phospho-L-serine <=> 3-Phosphonooxypyruvate. O-Phospho-L-serine + 2-Oxoglutarate <=> 3-Phosphonooxypyruvate + L-Glutamate (R04173, EC 2.6.1.52). Catalysed by phosphoserine aminotransferase: serC (bwei_1793).
3-Phosphonooxypyruvate <=> 3-Phospho-D-glycerate. 3-Phospho-D-glycerate + NAD+ <=> 3-Phosphonooxypyruvate + NADH + H+ (R01513, EC 1.1.1.95). Catalysed by D-3-phosphoglycerate dehydrogenase / 2-oxoglutarate reductase: serA (bwei_1794).
O-Phospho-L-serine => L-Cysteine. O-Phospho-L-serine + Hydrogen sulfide <=> L-Cysteine + Orthophosphate (R07274, EC 2.5.1.47). Catalysed by cysteine synthase: cysK2, cysK1.
L-Methionine S-oxide => L-Methionine. L-Methionine + Thioredoxin disulfide + H2O <=> L-Methionine S-oxide + Thioredoxin (R02025, EC 1.8.4.14). Catalysed by L-methionine (R)-S-oxide reductase: ytsP (bwei_0239).
(2R)-3-Sulfolactate <=> 3-Sulfopyruvate. (2R)-3-Sulfolactate + NAD+ <=> 3-Sulfopyruvate + NADH + H+ (R07136, EC 1.1.1.37). Catalysed by malate dehydrogenase: mdh3 (bwei_0303).

[Modules complete in this genome]
Cysteine biosynthesis, serine => cysteine (M00021)
Methionine salvage pathway (M00034)
Methionine biosynthesis, aspartate => homoserine => methionine (M00017)
Cysteine biosynthesis, methionine => cysteine (M00609)
